Hartnup disease pathway
Rattus rattus, Rat Genome Database Pathway Ontology annotations

An autosomal recessive disorder caused by alterations in the transport of neutral amino acids in the intestine and proximal renal tubules. The condition is associated with psychosis and mental retardation.

Identifier: PW:0001977
Parent terms: is a kidney disease pathway; is a inborn error of brain metabolic pathway; is a inborn error amino acid transport disorder pathway
Evidence codes: ISO sequence orthology

Genes annotated directly: ISO from SMPDB (30):
Slc12a3, Slc12a1, Atp1b3, Slc7a5, Slc1a1, Slc7a9, Aqp1, Nr3c2, Scnn1b, Slc12a6, Scnn1a, Fxyd2, Slc7a6, Atp1a3, Atp1b2, Slc6a20, Slc22a6, Slc22a2, Atp1b1, Slc14a2, Aqp3, Atp1a1, Scnn1g, Slc7a7, Slc38a4,
Aqp2, Slc7a8, Slc3a2, Slc3a1, Atp1b4
